MapMan bin: Multi-process regulation > ppGpp (hyperphosphorylated guanylate) signalling > ppGpp hydrolase (RSH1)
Species: Carica papaya
Database: MapMan bin assignment (PLAZA 5.0)
Identifier: 27.13.3
Parent bin: Multi-process regulation > ppGpp (hyperphosphorylated guanylate) signalling

Genes assigned to this bin (1):
- Cpa.g.sc151.24
